A KEGG organism pathway
Organism: Avibacterium volantium (Prokaryotes > Bacteria > other Gammaproteobacteria > Avibacterium)
Derived from the reference map by orthology, which does not show that the pathway is active here.

Reaction sequence 1
Step 1: D-Glucose 1-phosphate => dTDP-glucose. dTTP + D-Glucose 1-phosphate <=> Diphosphate + dTDP-glucose (R02328, EC 2.7.7.24). Catalysed by glucose-1-phosphate thymidylyltransferase: rmlA2 (NCTC3438_00464).
Step 2: dTDP-glucose => dTDP-4-oxo-6-deoxy-D-glucose. dTDP-glucose <=> dTDP-4-oxo-6-deoxy-D-glucose + H2O (R06513, EC 4.2.1.46). Catalysed by dTDP-glucose 4,6-dehydratase: rffG (NCTC3438_00465).
Step 3: dTDP-4-oxo-6-deoxy-D-glucose <=> dTDP-4-dehydro-beta-L-rhamnose (R06514, EC 5.1.3.13). Catalysed by dTDP-4-dehydrorhamnose 3,5-epimerase: rfbC (NCTC3438_00462).
Step 4: dTDP-4-dehydro-beta-L-rhamnose => dTDP-L-rhamnose. dTDP-L-rhamnose + NADP+ <=> dTDP-4-dehydro-beta-L-rhamnose + NADPH + H+ (R02777, EC 1.1.1.133). Catalysed by dTDP-4-dehydrorhamnose reductase: rfbD (NCTC3438_00463).

This pathway is Polyketide sugar unit biosynthesis - Avibacterium volantium.
KEGG pathway avt00523
Class: Metabolism > Metabolism of terpenoids and polyketides

Modules complete in this genome
* dTDP-L-Rha biosynthesis, Glc-1P => dTDP-L-Rha (M00793)
